Isoprenoid biosynthesis in Kerstersia gyiorum SWMUKG01

Genome GCF_004551665.1 (Betaproteobacteria); 10 of 18 orthologous groups present.

- GpsA, Glycerol-3-phosphate dehydrogenase (COG0240; EC 1.1.1.94): EHF36_RS01215 (WP_130487627.1, 354 aa)
  (1) sn-glycerol 3-phosphate + NAD(+) = dihydroxyacetone phosphate + NADH + H(+). (2) sn-glycerol 3-phosphate + NADP(+) = dihydroxyacetone phosphate + NADPH + H(+)
- HMG1, Hydroxymethylglutaryl-CoA reductase (COG1257; EC 1.1.1.34): EHF36_RS05560 (WP_134838227.1, 428 aa)
  (R)-mevalonate + 2 NADP(+) + CoA = (3S)-3-hydroxy-3-methylglutaryl-CoA + 2 NADPH + 2 H(+)
- LldD, Isopentenyl-diphosphate delta-isomerase (COG1304; EC 5.3.3.2): EHF36_RS00220 (WP_068373592.1, 373 aa), EHF36_RS03080 (WP_134838058.1, 381 aa), EHF36_RS10580 (WP_134838585.1, 400 aa)
  isopentenyl diphosphate = dimethylallyl diphosphate
- Dxr, 1-deoxy-D-xylulose 5-phosphate reductoisomerase (COG0743; EC 1.1.1.267): EHF36_RS08595 (WP_240733324.1, 428 aa)
  2-C-methyl-D-erythritol 4-phosphate + NADP(+) = 1-deoxy-D-xylulose 5-phosphate + NADPH + H(+)
- IspA, Geranylgeranyl pyrophosphate synthase (COG0142; EC 2.5.1.10): EHF36_RS02155 (WP_134838013.1, 321 aa), EHF36_RS05460 (WP_068369105.1, 304 aa)
  isopentenyl diphosphate + (2E)-geranyl diphosphate = (2E,6E)-farnesyl diphosphate + diphosphate
- IspD, 2-C-methyl-D-erythritol 4-phosphate cytidylyltransferase (COG1211; EC 2.7.7.60): EHF36_RS14060 (WP_068366870.1, 230 aa)
  2-C-methyl-D-erythritol 4-phosphate + CTP + H(+) = 4-CDP-2-C-methyl-D-erythritol + diphosphate
- IspE, 4-diphosphocytidyl-2-C-methyl-D-erythritol 2-phosphate synthase (COG1947; EC 2.7.1.148): EHF36_RS03135 (WP_068375287.1, 303 aa)
  4-CDP-2-C-methyl-D-erythritol + ATP = 4-CDP-2-C-methyl-D-erythritol 2-phosphate + ADP + H(+)
- IspF, 2-C-methyl-D-erythritol 2,4-cyclodiphosphate synthase (COG0245; EC 4.6.1.12): EHF36_RS14055 (WP_068366868.1, 163 aa)
  4-CDP-2-C-methyl-D-erythritol 2-phosphate = 2-C-methyl-D-erythritol 2,4-cyclic diphosphate + CMP
- IspG, 4-hydroxy-3-methylbut-2-enyl diphosphate synthase IspG/GcpE (COG0821; EC 1.17.7.1;EC 1.17.7.3): EHF36_RS06825 (WP_068368455.1, 432 aa)
  (2E)-4-hydroxy-3-methylbut-2-enyl diphosphate + 2 oxidized [2Fe-2S]-[ferredoxin] + H2O = 2-C-methyl-D-erythritol 2,4-cyclic diphosphate + 2 reduced [2Fe-2S]-[ferredoxin] + H(+); (2E)-4-hydroxy-3-methylbut-2-enyl diphosphate + oxidized [flavodoxin] + H2O + 2 H(+) = 2-C-methyl-D-erythritol 2,4-cyclic diphosphate + reduced [flavodoxin]
- IspH, 4-Hydroxy-3-methylbut-2-enyl diphosphate reductase IspH (COG0761; EC 1.17.7.4): EHF36_RS06915 (WP_134838322.1, 333 aa)
  (1) isopentenyl diphosphate + 2 oxidized [2Fe-2S]-[ferredoxin] + H2O = (2E)-4-hydroxy-3-methylbut-2-enyl diphosphate + 2 reduced [2Fe-2S]-[ferredoxin] + 2 H(+). (2) dimethylallyl diphosphate + 2 oxidized [2Fe-2S]-[ferredoxin] + H2O = (2E)-4-hydroxy-3-methylbut-2-enyl diphosphate + 2 reduced [2Fe-2S]-[ferredoxin] + 2 H(+)
Not found in this genome: GlpA (COG0578), DAK1 (COG2376), GldA (COG0371), PksG (COG3425), ERG12 (COG1577), ERG8 (COG3890), MVD1 (COG3407), Idi (COG1443)
